AGORA2 Bacillus cereus Rock1 3: Galactose metabolism
Organism: Bacillus cereus Rock1 3
9 reactions and 21 genes.

reaction | equation | compartment | EC | gene rule | PMID
DDPGALA: 2-dehydro-3-deoxy-6-phosphogalactonate aldolase | 2-Dehydro-3-deoxy-D-galactonate 6-phosphate ⇌ Glyceraldehyde 3-phosphate + Pyruvate | cytosol | 4.1.2.21 | folB [WP_000358065.1] or WP_000532269.1 or BCERE0017_RS00325 | -
GALT: Galactose-1-Phosphate Uridylyltransferase | D-galactopyranose 1-phosphate + H+ + UTP ⇌ Diphosphate + UDP-D-galactose(2-) | cytosol | 2.7.7.10, 2.7.7.64 | BCERE0017_RS01020 | -
UDPG4E: UDPglucose 4-Epimerase | UDPglucose ⇌ UDP-D-galactose(2-) | cytosol | 5.1.3.2 | WP_001230838.1 or BCERE0017_RS15220 or I0K03_RS03155 [WP_000723133.1] or BCERE0017_RS24880 or BCERE0017_RS01295 or WP_000486174.1 or BCERE0017_RS25490 or galE [WP_000996154.1] | -
GALU: UTP-Glucose-1-Phosphate Uridylyltransferase | D-Glucose 1-phosphate + H+ + UTP ⇌ Diphosphate + UDPglucose | cytosol | 2.7.7.9 | BCERE0017_RS24800 or BCERE0017_RS23710 or WP_000757817.1 or WP_000757775.1 | -
KLGH: 3-Ketolactose galactohydrolase | 3-Ketolactose + H2O ⇌ 3-Keto-beta-D-galactose + beta D-glucose | cytosol | - | BCERE0017_RS27675 or BCERE0017_RS09775 or BCERE0017_RS01290 | -
LACZ: b-galactosidase | H2O + Lactose → D-Galactose + D-glucose | cytosol | 3.2.1.23 | (BCERE0017_RS27675 or BCERE0017_RS09775 or BCERE0017_RS01290) or (BCERE0017_RS01290 or BCERE0017_RS09775 or BCERE0017_RS27675) | -
GALOX: Galactose oxidase | D-Galactose + H2O + O2 → D-Galactonate + Hydrogen peroxide + H+ | cytosol | - | WP_001036224.1 | -
GOOR: D-Galactose:oxygen 6-oxidoreductase | D-Galactose + O2 ⇌ D-galacto-Hexodialdose + Hydrogen peroxide | cytosol | - | WP_001036224.1 | -
LHAH: 1,4-Lactone hydroxyacylhydrolase | 1,4-Lactone + H2O ⇌ 4-Hydroxyacid + H+ | cytosol | - | WP_001254060.1 | -